A KEGG organism pathway
Organism: Thermanaerovibrio acidaminovorans (Prokaryotes > Bacteria > Synergistota > Thermanaerovibrio)
Projected from a reference pathway through KEGG orthologs, so not all of it need apply to this organism.

[Genes]
  Taci_R0035: 16S ribosomal RNA [K01977]
  Taci_R0060: 16S ribosomal RNA [K01977]
  Taci_R0063: 16S ribosomal RNA [K01977]
  Taci_R0032: 23S ribosomal RNA [K01980]
  Taci_R0059: 23S ribosomal RNA [K01980]
  Taci_R0062: 23S ribosomal RNA [K01980]
  Taci_R0031: 5S ribosomal RNA [K01985]
  Taci_R0058: 5S ribosomal RNA [K01985]
  Taci_R0061: 5S ribosomal RNA [K01985]
  Taci_1027: RNA binding S1 domain protein [K02945]
  Taci_0742: ribosomal protein S2 [K02967]
  Taci_1178: ribosomal protein S3 [K02982]
  Taci_1156: ribosomal protein S4 [K02986]
  Taci_1167: ribosomal protein S5 [K02988]
  Taci_0650: ribosomal protein S6 [K02990]
  Taci_1188: ribosomal protein S7 [K02992]
  Taci_1170: ribosomal protein S8 [K02994]
  Taci_1527: ribosomal protein S9 [K02996]
  Taci_1185: ribosomal protein S10 [K02946]
  Taci_1157: ribosomal protein S11 [K02948]
  Taci_1189: ribosomal protein S12 [K02950]
  Taci_1158: ribosomal protein S13 [K02952]
  Taci_1171: ribosomal protein S14 [K02954]
  Taci_0718: ribosomal protein S15 [K02956]
  Taci_1417: ribosomal protein S16 [K02959]
  Taci_1175: ribosomal protein S17 [K02961]
  Taci_0652: ribosomal protein S18 [K02963]
  Taci_1180: ribosomal protein S19 [K02965]
  Taci_0700: ribosomal protein S20 [K02968]
  Taci_0630: ribosomal protein S21 [K02970]
  Taci_1510: ribosomal protein L1 [K02863]
  Taci_1181: ribosomal protein L2 [K02886]
  Taci_1184: ribosomal protein L3 [K02906]
  Taci_1183: ribosomal protein L4/L1e [K02926]
  Taci_1172: ribosomal protein L5 [K02931]
  Taci_1169: ribosomal protein L6 [K02933]
  Taci_1190: ribosomal protein L7AE family protein [K07590]
  Taci_0654: ribosomal protein L9 [K02939]
  Taci_1509: ribosomal protein L10 [K02864]
  Taci_1511: ribosomal protein L11 [K02867]
  Taci_1508: ribosomal protein L7/L12 [K02935]
  Taci_1528: ribosomal protein L13 [K02871]
  Taci_1174: ribosomal protein L14 [K02874]
  Taci_1165: ribosomal protein L15 [K02876]
  Taci_1177: ribosomal protein L16 [K02878]
  Taci_1154: ribosomal protein L17 [K02879]
  Taci_1168: ribosomal protein L18 [K02881]
  Taci_1413: ribosomal protein L19 [K02884]
  Taci_0726: ribosomal protein L20 [K02887]
  Taci_0898: ribosomal protein L21 [K02888]
  Taci_1179: ribosomal protein L22 [K02890]
  Taci_1182: Ribosomal protein L25/L23 [K02892]
  Taci_1173: ribosomal protein L24 [K02895]
  Taci_1074: ribosomal 5S rRNA E-loop binding protein Ctc/L25/TL5 [K02897]
  Taci_0896: ribosomal protein L27 [K02899]
  Taci_0905: ribosomal protein L28 [K02902]
  Taci_1176: ribosomal protein L29 [K02904]
  Taci_1166: ribosomal protein L30 [K02907]
  Taci_0818: ribosomal protein L31 [K02909]
  Taci_1103: ribosomal protein L32 [K02911]
  Taci_1514: ribosomal protein L33 [K02913]
  Taci_0702: ribosomal protein L34 [K02914]
  Taci_0725: ribosomal protein L35 [K02916]
  Taci_1159: ribosomal protein L36 [K02919]

This pathway is Ribosome - Thermanaerovibrio acidaminovorans.
KEGG pathway tai03010
Class: Genetic Information Processing > Translation
